L-threonine biosynthesis in Terriglobus roseus

Class: Amino-acid biosynthesis. Proteins placed by automatic annotation (unreviewed entries).

Sub-pathway: L-threonine from L-aspartate
Step 1 of 5: aspartate kinase (EC 2.7.2.4). Genes: SAMN05444167_0352 (A0A1G7FIL8), SAMN05444167_3868 (A0A1G7QGV5)
  L-aspartate + ATP = 4-phospho-L-aspartate + ADP [RHEA:23776]
Step 2 of 5: aspartate-semialdehyde dehydrogenase (EC 1.2.1.11). Genes: asd (SAMN05444167_0353, A0A1G7FIW9)
  L-aspartate 4-semialdehyde + phosphate + NADP(+) = 4-phospho-L-aspartate + NADPH + H(+) [RHEA:24284]
Step 3 of 5: homoserine dehydrogenase (EC 1.1.1.3). Genes: SAMN05444167_2615 (A0A1G7LU90)
  L-homoserine + NADP(+) = L-aspartate 4-semialdehyde + NADPH + H(+) [RHEA:15761]
Step 4 of 5: homoserine kinase (EC 2.7.1.39). Genes: thrB (SAMN05444167_2312, A0A1G7KU25)
  L-homoserine + ATP = O-phospho-L-homoserine + ADP + H(+) [RHEA:13985]
